# Lipopolysaccharide biosynthesis - Pseudoalteromonas translucida KMM 520
KEGG pathway ptn00540
Organism: Pseudoalteromonas translucida KMM 520 (Prokaryotes > Bacteria > other Gammaproteobacteria > Pseudoalteromonas)
The steps and any description are KEGG's general ones. This genome's genes are matched to them by orthology.
Class: Metabolism > Glycan biosynthesis and metabolism

Lipopolysaccharide (LPS) is the major component of the outer membrane of Gram-negative bacteria consisting of three domains: a hydrophobic anchor called lipid A, a non-repeating core oligosaccharide (OS) and a repetitive glycan polymer called O-antigen or O-polysaccharide (O-PS). The enzymes for the biosynthesis of lipid A are well conserved among Gram-negative bacterial species. The core OS connecting lipid A with O-antigen is divided into inner and outer parts. Five core types, K-12 and R1-R4, are identified in Escherichia coli, with the common inner part composed of Kdo (ketodeoxyoctulosonic acid) and Hep (heptose) residues and the outer part made of various sugar residues. O-antigen is the most variable part used for serotyping of pathogenic Escherichia coli, where about 170 types are known. All three domains are involved in toxicity, pathogenicity, antimicrobial resistance and other activities.

KDO2-lipid A biosynthesis, Raetz pathway, LpxL-LpxM type (module M00060, partly present)
Step 1: UDP-N-acetyl-alpha-D-glucosamine => UDP-3-O-(3-hydroxytetradecanoyl)-N-acetylglucosamine. (3R)-3-Hydroxytetradecanoyl-[acyl-carrier protein] + UDP-N-acetyl-alpha-D-glucosamine <=> Acyl-carrier protein + UDP-3-O-(3-hydroxytetradecanoyl)-N-acetylglucosamine (R04567, EC 2.3.1.129). Catalysed by UDP-N-acetylglucosamine acyltransferase: lpxA (PTRA_a2487).
Step 2: UDP-3-O-(3-hydroxytetradecanoyl)-N-acetylglucosamine => UDP-3-O-(3-hydroxytetradecanoyl)-D-glucosamine. UDP-3-O-(3-hydroxytetradecanoyl)-N-acetylglucosamine + H2O <=> UDP-3-O-(3-hydroxytetradecanoyl)-D-glucosamine + Acetate (R04587, EC 3.5.1.108). Catalysed by UDP-3-O-[3-hydroxymyristoyl] N-acetylglucosamine deacetylase: lpxC (PTRA_a3010).
Step 3: UDP-3-O-(3-hydroxytetradecanoyl)-D-glucosamine => UDP-2,3-bis(3-hydroxytetradecanoyl)glucosamine. UDP-3-O-(3-hydroxytetradecanoyl)-D-glucosamine + (3R)-3-Hydroxytetradecanoyl-[acyl-carrier protein] <=> UDP-2,3-bis(3-hydroxytetradecanoyl)glucosamine + Acyl-carrier protein (R04550, EC 2.3.1.191). Catalysed by UDP-3-O-[3-hydroxymyristoyl] glucosamine N-acyltransferase: lpxD (PTRA_a2489).
Step 4: UDP-2,3-bis(3-hydroxytetradecanoyl)glucosamine => Lipid X. UDP-2,3-bis(3-hydroxytetradecanoyl)glucosamine + H2O <=> UMP + Lipid X (R04549, EC 3.6.1.54). Catalysed by UDP-2,3-diacylglucosamine hydrolase: lpxH (PTRA_a2535).
Step 5: UDP-2,3-bis(3-hydroxytetradecanoyl)glucosamine + Lipid X => Lipid A disaccharide. UDP-2,3-bis(3-hydroxytetradecanoyl)glucosamine + Lipid X <=> UDP + Lipid A disaccharide (R04606, EC 2.4.1.182). Catalysed by lipid-A-disaccharide synthase: lpxB (PTRA_a2479).
Step 6: Lipid A disaccharide => 2,3,2'3'-Tetrakis(3-hydroxytetradecanoyl)-D-glucosaminyl-1,6-beta-D-glucosamine 1,4'-bisphosphate. ATP + Lipid A disaccharide <=> ADP + 2,3,2'3'-Tetrakis(3-hydroxytetradecanoyl)-D-glucosaminyl-1,6-beta-D-glucosamine 1,4'-bisphosphate (R04657, EC 2.7.1.130). Catalysed by tetraacyldisaccharide 4'-kinase: lpxK (PTRA_a2058).
Step 7: 2,3,2'3'-Tetrakis(3-hydroxytetradecanoyl)-D-glucosaminyl-1,6-beta-D-glucosamine 1,4'-bisphosphate => 3-Deoxy-D-manno-octulosonyl-lipid IV(A). 2,3,2'3'-Tetrakis(3-hydroxytetradecanoyl)-D-glucosaminyl-1,6-beta-D-glucosamine 1,4'-bisphosphate + CMP-3-deoxy-D-manno-octulosonate <=> 3-Deoxy-D-manno-octulosonyl-lipid IV(A) + CMP (R04658, EC 2.4.99.12). Catalysed by 3-deoxy-D-manno-octulosonic-acid transferase: kdtA (PTRA_a2816).
Step 8: 3-Deoxy-D-manno-octulosonyl-lipid IV(A) => KDO2-lipid IVA. 3-Deoxy-D-manno-octulosonyl-lipid IV(A) + CMP-3-deoxy-D-manno-octulosonate <=> KDO2-lipid IVA + CMP (R05074, EC 2.4.99.13). Catalysed by 3-deoxy-D-manno-octulosonic-acid transferase: kdtA.
Step 9: KDO2-lipid IVA => Lauroyl-KDO2-lipid IV(A). Dodecanoyl-[acyl-carrier protein] + KDO2-lipid IVA <=> Lauroyl-KDO2-lipid IV(A) + Acyl-carrier protein (R05146, EC 2.3.1.241). Catalysed by Kdo2-lipid IVA lauroyltransferase/acyltransferase: htrB (PTRA_a3121).
Step 10: Lauroyl-KDO2-lipid IV(A) => KDO2-lipid A. Reaction R05075. No gene is listed for this step.

Further reactions
- 1-Dephospho-KDO2-lipid A => 1-PEtN-KDO2-lipid A. Phosphatidylethanolamine + 1-Dephospho-KDO2-lipid A <=> Diacylglycerol + 1-PEtN-KDO2-lipid A (R12202, EC 2.7.8.43). Catalysed by lipid A ethanolaminephosphotransferase: eptA (PTRA_a3318).
- Lipid IVB => Deacyl-lipid IVB. Lipid IVB + H2O <=> Deacyl-lipid IVB + (R)-3-Hydroxymyristic acid (R12198, EC 3.1.1.-). Catalysed by lipid A 3-O-deacylase: PTRA_a1318.
- 2,3,2'3'-Tetrakis(3-hydroxytetradecanoyl)-D-glucosaminyl-1,6-beta-D-glucosamine 1,4'-bisphosphate => Deacyl-lipid IVA. 2,3,2'3'-Tetrakis(3-hydroxytetradecanoyl)-D-glucosaminyl-1,6-beta-D-glucosamine 1,4'-bisphosphate + H2O <=> Deacyl-lipid IVA + (R)-3-Hydroxymyristic acid (R12199, EC 3.1.1.-). Catalysed by lipid A 3-O-deacylase: PTRA_a1318.
- 3-Deoxy-D-manno-octulosonyl-lipid IV(A) => 4-O-Phospho-alpha-Kdo-(2->6)-lipid IVA. 3-Deoxy-D-manno-octulosonyl-lipid IV(A) + ATP <=> 4-O-Phospho-alpha-Kdo-(2->6)-lipid IVA + ADP (R09767, EC 2.7.1.166). Catalysed by 3-deoxy-D-manno-octulosonic acid kinase: kdkA (PTRA_a2809).
- KDO2-lipid A => KDO2-lipid A 1-(2-aminoethyl diphosphate). Phosphatidylethanolamine + KDO2-lipid A <=> Diacylglycerol + KDO2-lipid A 1-(2-aminoethyl diphosphate) (R11555, EC 2.7.8.43). Catalysed by lipid A ethanolaminephosphotransferase: eptA.
- KDO2-lipid A 1-(2-aminoethyl diphosphate) => KDO2-lipid A 1,4'-bis(2-aminoethyl diphosphate). Phosphatidylethanolamine + KDO2-lipid A 1-(2-aminoethyl diphosphate) <=> Diacylglycerol + KDO2-lipid A 1,4'-bis(2-aminoethyl diphosphate) (R11557, EC 2.7.8.43). Catalysed by lipid A ethanolaminephosphotransferase: eptA.
- Octadecanoyl-[acyl-carrier protein] + H. pylori KDO2-lipid IVA <=> Stearoyl-KDO2-lipid IVA + Acyl-carrier protein (R12193, EC 2.3.1.-). Catalysed by Kdo2-lipid IVA lauroyltransferase/acyltransferase: htrB.
- 3-Deoxy-D-manno-octulosonyl-lipid IV(A) + CMP-3-deoxy-D-manno-octulosonate <=> Di[3-deoxy-D-manno-octulosonyl]-lipid IV(A) + CMP (R06285, EC 2.4.99.13). Catalysed by 3-deoxy-D-manno-octulosonic-acid transferase: kdtA.

Compounds on the reference map, across all species
UDP-N-acetyl-alpha-D-glucosamine; D-Ribulose 5-phosphate; Acyl-carrier protein; D-Arabinose 5-phosphate; 3-Deoxy-D-manno-octulosonate; Octadecanoyl-[acyl-carrier protein]; CMP-3-deoxy-D-manno-octulosonate; 3-Deoxy-D-manno-octulosonate 8-phosphate; UDP-2,3-bis(3-hydroxytetradecanoyl)glucosamine; UDP-3-O-(3-hydroxytetradecanoyl)-N-acetylglucosamine; Lipid X; 2,3,2'3'-Tetrakis(3-hydroxytetradecanoyl)-D-glucosaminyl-1,6-beta-D-glucosamine 1,4'-bisphosphate; Lipid A disaccharide; Dodecanoyl-[acyl-carrier protein]; Sedoheptulose 7-phosphate; Tetradecanoyl-[acp]; UDP-3-O-(3-hydroxytetradecanoyl)-D-glucosamine; 3-Deoxy-D-manno-octulosonyl-lipid IV(A); KDO2-lipid IVA; KDO2-lipid A; Lauroyl-KDO2-lipid IV(A); ADP-D-glycero-beta-D-manno-heptose; ADP-L-glycero-beta-D-manno-heptose; D-glycero-beta-D-manno-Heptose 7-phosphate; D-glycero-beta-D-manno-Heptose 1-phosphate; D-glycero-beta-D-manno-Heptose 1,7-bisphosphate; 4-O-Phospho-alpha-Kdo-(2->6)-lipid IVA; D-glycero-alpha-D-manno-Heptose 7-phosphate; D-glycero-alpha-D-manno-Heptose 1,7-bisphosphate; D-glycero-alpha-D-manno-Heptose 1-phosphate; GDP-D-glycero-alpha-D-manno-heptose; Lipid IIA; alpha-Kdo-(2->4)-alpha-Kdo-(2->6)-[4-P-L-Ara4N]-lipid A; (9Z)-Hexadec-9-enoyl-KDO2-lipid IV(A); KDO2-lipid A 1-diphosphate; PEtN-KDO2-lipid A; KDO2-lipid A 1-(2-aminoethyl diphosphate); KDO2-lipid A 1,4'-bis(2-aminoethyl diphosphate); Lipid IVB; Deacyl-lipid IVB; Deacyl-lipid IVA; H. pylori KDO2-lipid A; Palmitoleoyl-myristoyl-KDO2-lipid A; 3'-O-Deacylated KDO2-lipid A; C16-KDO2-lipid A; 1-Dephospho-KDO2-lipid A; 1-PEtN-KDO2-lipid A; 1-PEtN-KDO-lipid A; 4'-Dephosphorylated 1-PEtN-KDO-lipid A; H. pylori KDO-lipid A; Stearoyl-KDO2-lipid IVA; Lipid IIB; (S)-2-Hydroxymyristate-modified lipid A; H. pylori KDO2-lipid IVA

Related pathways
- Pentose phosphate pathway; Amino sugar and nucleotide sugar metabolism
